Path2Models BMID000000142508: Streptomycin biosynthesis
Organism: Candida orthopsilosis (strain 90-125)
4 reactions and 7 genes.
The model assigns no subsystems; reactions are grouped by the KEGG pathway of their KEGG reaction, so a group may be only a fragment of its pathway. Arrows are two-way because the pipeline did not curate directions.

- beta-D-glucose 6-phosphate(2-) <=> 1D-myo-inositol 3-phosphate(2-) in the intracellular. 1D-myo-inositol-3-phosphate lyase (isomerizing) (EC 5.5.1.4), encoded by INO1. KEGG R07324.
- H2O + dTDP-4-dehydro-6-deoxy-alpha-D-glucose <=> dTDP-alpha-D-glucose in the intracellular. dTDPglucose 4,6-hydro-lyase (EC 4.2.1.46), encoded by GAL102. KEGG R06513.
- H(+) + beta-D-glucose 6-phosphate(2-) + ADP <=> ATP + D-glucopyranose in the intracellular. ATP:D-glucose 6-phosphotransferase (EC 2.7.1.1, 2.7.1.2), encoded by GLK1 or HXK2 or HXK1. KEGG R00299.
- beta-D-glucose 6-phosphate(2-) <=> alpha-D-glucose 1-phosphate(2-) in the intracellular. alpha-D-Glucose 1-phosphate 1,6-phosphomutase (EC 5.4.2.2, 5.4.2.5), encoded by PGM2 or CORT_0C01220. KEGG R08639.